Organism: Tuwongella immobilis. Proteins placed by automatic annotation (unreviewed entries).

Member: tRNA (guanine(46)-N(7))-methyltransferase (EC 2.1.1.33). Genes: trmB (GMBLW1_02820, A0A6C2YPW4)
  guanosine(46) in tRNA + S-adenosyl-L-methionine = N(7)-methylguanosine(46) in tRNA + S-adenosyl-L-homocysteine [RHEA:42708]

Pathway: N(7)-methylguanine-tRNA biosynthesis (trna modification) in Tuwongella immobilis.
